# Cell wall organisation > hemicellulose > heteromannan > biosynthesis > mannan biosynthesis accessory protein

Organism: Oryza alta
Source: MapMan bin assignment (PLAZA 5.0)

Genes assigned to this bin (2):
- GWHGAZTO052133
- GWHGAZTO098553

Identifier: 21.2.3.1.2
Parent bin: Cell wall organisation > hemicellulose > heteromannan > biosynthesis
